Phosphatidylcholine biosynthesis in Mucuna pruriens

Class: Phospholipid metabolism. Proteins placed by automatic annotation (unreviewed entries).

Member: phosphatidyl-N-methylethanolamine N-methyltransferase (EC 2.1.1.71). Genes: PLMT (CR513_09002, A0A371HVW7)
  a 1,2-diacyl-sn-glycero-3-phospho-N,N-dimethylethanolamine + S-adenosyl-L-methionine = a 1,2-diacyl-sn-glycero-3-phosphocholine + S-adenosyl-L-homocysteine + H(+) [RHEA:32739]
  a 1,2-diacyl-sn-glycero-3-phospho-N-methylethanolamine + S-adenosyl-L-methionine = a 1,2-diacyl-sn-glycero-3-phospho-N,N-dimethylethanolamine + S-adenosyl-L-homocysteine + H(+) [RHEA:32735]
Other members. Genes: CR513_19774 (A0A371H3S8)
